Dimethylallyl diphosphate biosynthesis in Bergeriella denitrificans

Class: Isoprenoid biosynthesis. Proteins placed by automatic annotation (unreviewed entries).

Sub-pathway: dimethylallyl diphosphate from (2E)-4-hydroxy-3-methylbutenyl diphosphate
Step 1 of 1: 4-hydroxy-3-methylbut-2-enyl diphosphate reductase (EC 1.17.7.4). Genes: ispH (NCTC10295_00072, A0A378UF77)
  isopentenyl diphosphate + 2 oxidized [2Fe-2S]-[ferredoxin] + H2O = (2E)-4-hydroxy-3-methylbut-2-enyl diphosphate + 2 reduced [2Fe-2S]-[ferredoxin] + 2 H(+) [RHEA:24488]
  dimethylallyl diphosphate + 2 oxidized [2Fe-2S]-[ferredoxin] + H2O = (2E)-4-hydroxy-3-methylbut-2-enyl diphosphate + 2 reduced [2Fe-2S]-[ferredoxin] + 2 H(+) [RHEA:24825]
